UDP-N-acetyl-alpha-D-glucosamine biosynthesis in Streptomyces subrutilus

Class: Nucleotide-sugar biosynthesis. Proteins placed by automatic annotation (unreviewed entries).

Sub-pathway: UDP-N-acetyl-alpha-D-glucosamine from N-acetyl-alpha-D-glucosamine 1-phosphate
Step 1 of 1: UDP-N-acetylglucosamine diphosphorylase (EC 2.7.7.23); glucosamine-1-phosphate N-acetyltransferase (EC 2.3.1.157). Genes: glmU (BGK67_14050, A0A1E5PRZ5), glmU (CP968_19940, A0A5P2UME2)
  N-acetyl-alpha-D-glucosamine 1-phosphate + UTP + H(+) = UDP-N-acetyl-alpha-D-glucosamine + diphosphate [RHEA:13509]
  alpha-D-glucosamine 1-phosphate + acetyl-CoA = N-acetyl-alpha-D-glucosamine 1-phosphate + CoA + H(+) [RHEA:13725]
